MapMan bin: Vesicle trafficking > endocytic trafficking > ubiquitylated cargo adaptation > cargo deubiquitination
Species: Sequoiadendron giganteum
Database: MapMan bin assignment (PLAZA 5.0)
Identifier: 22.4.3.2
Parent bin: Vesicle trafficking > endocytic trafficking > ubiquitylated cargo adaptation
Child terms with annotated genes: Vesicle trafficking > endocytic trafficking > ubiquitylated cargo adaptation > cargo deubiquitination > deubiquitinase (AMSH) (3); Vesicle trafficking > endocytic trafficking > ubiquitylated cargo adaptation > cargo deubiquitination > deubiquitinase recruiting protein (BRO1) (1)

Vesicle trafficking > endocytic trafficking > ubiquitylated cargo adaptation > cargo deubiquitination > deubiquitinase (AMSH) (3):
SEGI_09744, SEGI_01432, SEGI_28241

Vesicle trafficking > endocytic trafficking > ubiquitylated cargo adaptation > cargo deubiquitination > deubiquitinase recruiting protein (BRO1) (1):
SEGI_09716
